AGORA2 Enterococcus faecalis ERR2230129: Fructose and mannose metabolism
Organism: Enterococcus faecalis ERR2230129
10 reactions and 9 genes.

1. D-Fructose 1-Phosphate D-Glyceraldehyde-3-Phosphate-Lyase, EC 4.1.2.13
   D-Fructose 1-phosphate <=> Dihydroxyacetone phosphate + D-Glyceraldehyde  (cytosol)
   Genes: ERR2230129.contigs.RAST.CDS.1880

2. Rhamnulose-1-phosphate aldolase, EC 4.1.2.19
   L-Rhamnulose 1-phosphate <=> Dihydroxyacetone phosphate + (S)-lactaldehyde  (cytosol)
   Genes: ERR2230129.contigs.RAST.CDS.2568

3. Hexokinase (D-Mannose:ATP), EC 2.7.1.1, 2.7.1.7
   ATP + D-Mannose => ADP + H+ + D-Mannose 6-phosphate  (cytosol)

4. Mannose-6-Phosphate Isomerase, EC 5.3.1.8
   D-Mannose 6-phosphate <=> D-Fructose 6-phosphate  (cytosol)
   Genes: ERR2230129.contigs.RAST.CDS.1570

5. mannitol-1-phosphate 5-dehydrogenase, EC 1.1.1.17
   D-Mannitol 1-phosphate + NAD+ <=> D-Fructose 6-phosphate + H+ + NADH  (cytosol)
   Genes: ERR2230129.contigs.RAST.CDS.2589

6. sorbitol-6-phosphate dehydrogenase, EC 1.1.1.140
   NAD+ + D-Sorbitol 6-phosphate <=> D-Fructose 6-phosphate + H+ + NADH  (cytosol)
   Genes: ERR2230129.contigs.RAST.CDS.1217

7. Phosphomannomutase, EC 5.4.2.8
   D-Mannose 1-phosphate <=> D-Mannose 6-phosphate  (cytosol)
   Genes: ERR2230129.contigs.RAST.CDS.1459

8. Hexokinase (D-Fructose:ATP), EC 2.7.1.1, 2.7.1.4
   ATP + D-Fructose => ADP + D-Fructose 6-phosphate + H+  (cytosol)
   Genes: ERR2230129.contigs.RAST.CDS.1887

9. L-rhamnose isomerase, EC 5.3.1.14
   L-Rhamnose <=> L-Rhamnulose  (cytosol)
   Genes: ERR2230129.contigs.RAST.CDS.2569

10. rhamnulokinase, EC 2.7.1.5
   ATP + L-Rhamnulose => ADP + H+ + L-Rhamnulose 1-phosphate  (cytosol)
   Genes: ERR2230129.contigs.RAST.CDS.2570

Genes: ERR2230129.contigs.RAST.CDS.1880, ERR2230129.contigs.RAST.CDS.1887, ERR2230129.contigs.RAST.CDS.2589, ERR2230129.contigs.RAST.CDS.1570, ERR2230129.contigs.RAST.CDS.1459, ERR2230129.contigs.RAST.CDS.2569, ERR2230129.contigs.RAST.CDS.2570, ERR2230129.contigs.RAST.CDS.2568, ERR2230129.contigs.RAST.CDS.1217